D-ribose degradation in Nonomuraea turkmeniaca

Class: Carbohydrate metabolism. Proteins placed by automatic annotation (unreviewed entries).

Sub-pathway: D-ribose 5-phosphate from beta-D-ribopyranose
Step 2 of 2: ribokinase (EC 2.7.1.15). Genes: rbsK (ETD86_51830, A0A5S4EVB2)
  D-ribose + ATP = D-ribose 5-phosphate + ADP + H(+) [RHEA:13697]
